L-tryptophan degradation via kynurenine pathway in Blastobotrys ciferrii

Class: Amino-acid degradation. Proteins placed by automatic annotation (unreviewed entries).

Sub-pathway: L-kynurenine from L-tryptophan
Step 2 of 2: arylformamidase (EC 3.5.1.9). Genes: BNA7 (TRICI_006864, A0A642UC19)
  N-formyl-L-kynurenine + H2O = L-kynurenine + formate + H(+) [RHEA:13009]
